A KEGG organism pathway
Organism: Bordetella sp. H567 (Prokaryotes > Bacteria > Betaproteobacteria > Bordetella)
Genes are placed on KEGG's reference pathway by orthology. The organism may not use every step.

Reactions:
* 3-[(3aS,4S,5R,7aS)-5-Hydroxy-7a-methyl-1-oxooctahydro-1H-inden-4-yl]-3-hydroxypropanoyl-CoA <=> 3-[(3aS,4S,5R,7aS)-5-Hydroxy-7a-methyl-1-oxooctahydro-1H-inden-4-yl]-3-oxopropanoyl-CoA (R13478). Catalysed by 3-hydroxyl acyl-CoA dehydrogenase: AKI39_11260.
* 3-[(3aS,4S,5R,7aS)-5-Hydroxy-7a-methyl-1-oxooctahydro-1H-inden-4-yl]-3-oxopropanoyl-CoA => Acetyl-CoA + (3aS,4S,5R,7aS)-5-Hydroxy-7a-methyl-1-oxooctahydro-1H-indene-4-carboxyl-CoA. 3-[(3aS,4S,5R,7aS)-5-Hydroxy-7a-methyl-1-oxooctahydro-1H-inden-4-yl]-3-oxopropanoyl-CoA + CoA <=> (3aS,4S,5R,7aS)-5-Hydroxy-7a-methyl-1-oxooctahydro-1H-indene-4-carboxyl-CoA + Acetyl-CoA (R13479, EC 2.3.1.16). Catalysed by acetyl-CoA acyltransferase: AKI39_23705.
* 9-Carboxy-6-methyl-3,7-dioxononanoyl-CoA => Acetyl-CoA + 7-Carboxy-4-methyl-5-oxoheptanoyl-CoA. 9-Carboxy-6-methyl-3,7-dioxononanoyl-CoA + CoA <=> 7-Carboxy-4-methyl-5-oxoheptanoyl-CoA + Acetyl-CoA (R13483, EC 2.3.1.16). Catalysed by acetyl-CoA acyltransferase: AKI39_23705.
* 3,24-Dioxocholest-4-en-26-oyl-CoA => Propanoyl-CoA + 3-Oxochol-4-en-24-oyl-CoA. 3,24-Dioxocholest-4-en-26-oyl-CoA + CoA <=> 3-Oxochol-4-en-24-oyl-CoA + Propanoyl-CoA (R13467, EC 2.3.1.16). Catalysed by acetyl-CoA acyltransferase: AKI39_23705.
* 3,22-Dioxochol-4-en-24-oyl-CoA => Acetyl-CoA + 3-Oxopregnene-20-carboxyl-CoA. 3,22-Dioxochol-4-en-24-oyl-CoA + CoA <=> 3-Oxopregnene-20-carboxyl-CoA + Acetyl-CoA (R13471, EC 2.3.1.16). Catalysed by acetyl-CoA acyltransferase: AKI39_23705.

This pathway is Steroid degradation - Bordetella sp. H567.
KEGG pathway boh00984
Class: Metabolism > Xenobiotics biodegradation and metabolism
